MapMan bin: DNA damage response
Species: Chenopodium quinoa
Database: MapMan bin assignment (MapMan store resource 546)
Identifier: 14
Child terms with annotated genes: DNA damage response > DNA damage sensing and signalling (25); DNA damage response > DNA-protein crosslink (DPC) repair (9); DNA damage response > DNA repair polymerase activities (14); DNA damage response > homologous recombination repair (HR) (51); DNA damage response > nonhomologous end-joining (NHEJ) repair (14); DNA damage response > base excision repair (BER) (25); DNA damage response > nucleotide excision repair (NER) (44); DNA damage response > mismatch repair (MMR) (14); DNA damage response > interstrand crosslink (ICL) repair (4); DNA damage response > photoreactivation (4)

DNA damage response > DNA damage sensing and signalling (25):
- aur62038458-ra
- aur62013424-ra
- aur62030047-ra
- aur62018677-ra
- aur62015595-ra
- aur62020862-ra
- aur62030960-ra
- aur62008208-ra
- aur62029306-ra
- aur62000770-ra
- aur62003339-ra
- aur62014236-ra
- aur62002633-ra
- aur62018556-ra
- aur62029498-ra
- aur62027322-ra
- aur62010002-ra
- aur62022685-ra
- aur62004572-ra
- aur62007326-ra
- aur62012990-ra
- aur62007410-ra
- aur62005199-ra
- aur62020863-ra
- aur62007718-ra

DNA damage response > DNA-protein crosslink (DPC) repair (9):
aur62001338-ra, aur62012643-ra, aur62017070-ra, aur62022012-ra, aur62025667-ra, aur62028647-ra, aur62036422-ra, aur62036428-ra, aur62037470-ra

DNA damage response > DNA repair polymerase activities (14):
- aur62000811-ra
- aur62005157-ra
- aur62009357-ra
- aur62010324-ra
- aur62023039-ra
- aur62026578-ra
- aur62026580-ra
- aur62026907-ra
- aur62030846-ra
- aur62037879-ra
- aur62039064-ra
- aur62039408-ra
- aur62040332-ra
- aur62042418-ra

DNA damage response > homologous recombination repair (HR) (51):
- aur62000048-ra
- aur62001615-ra
- aur62002220-ra
- aur62002658-ra
- aur62004790-ra
- aur62005634-ra
- aur62008777-ra
- aur62009180-ra
- aur62009181-ra
- aur62009415-ra
- aur62011560-ra
- aur62012041-ra
- aur62014918-ra
- aur62014957-ra
- aur62015380-ra
- aur62015432-ra
- aur62016379-ra
- aur62018925-ra
- aur62019221-ra
- aur62019482-ra
- aur62019488-ra
- aur62020162-ra
- aur62022045-ra
- aur62022047-ra
- aur62023092-ra
- aur62025046-ra
- aur62025331-ra
- aur62025461-ra
- aur62027619-ra
- aur62027770-ra
- aur62028330-ra
- aur62028915-ra
- aur62029180-ra
- aur62029960-ra
- aur62030126-ra
- aur62030526-ra
- aur62030533-ra
- aur62030762-ra
- aur62030766-ra
- aur62031125-ra
- aur62033741-ra
- aur62033899-ra
- aur62034127-ra
- aur62035823-ra
- aur62036148-ra
- aur62036152-ra
- aur62039047-ra
- aur62040727-ra
- aur62041290-ra
- aur62041903-ra
- aur62042844-ra

DNA damage response > nonhomologous end-joining (NHEJ) repair (14):
- aur62009776-ra
- aur62003718-ra
- aur62023261-ra
- aur62039835-ra
- aur62002251-ra
- aur62039221-ra
- aur62020861-ra
- aur62023215-ra
- aur62018557-ra
- aur62000175-ra
- aur62015462-ra
- aur62004221-ra
- aur62018029-ra
- aur62013627-ra

DNA damage response > base excision repair (BER) (25):
aur62024530-ra, aur62017868-ra, aur62026122-ra, aur62015427-ra, aur62016319-ra, aur62025746-ra, aur62014959-ra, aur62042780-ra, aur62011503-ra, aur62011614-ra, aur62029176-ra, aur62003554-ra, aur62015399-ra, aur62002292-ra, aur62029469-ra, aur62001264-ra, aur62019576-ra, aur62017645-ra, aur62012865-ra, aur62002267-ra, aur62011999-ra, aur62016430-ra, aur62015338-ra, aur62042782-ra, aur62003364-ra

DNA damage response > nucleotide excision repair (NER) (44):
aur62000553-ra, aur62000803-ra, aur62000888-ra, aur62001586-ra, aur62001652-ra, aur62003604-ra, aur62004500-ra, aur62005086-ra, aur62005165-ra, aur62006905-ra, aur62007171-ra, aur62010445-ra, aur62011855-ra, aur62014801-ra, aur62015172-ra, aur62016992-ra, aur62017624-ra, aur62017677-ra, aur62017915-ra, aur62018404-ra, aur62018833-ra, aur62019050-ra, aur62020125-ra, aur62020196-ra, aur62021039-ra,
aur62022736-ra, aur62023453-ra, aur62024700-ra, aur62025367-ra, aur62025818-ra, aur62026893-ra, aur62027890-ra, aur62028383-ra, aur62029943-ra, aur62030470-ra, aur62034034-ra, aur62035940-ra, aur62036297-ra, aur62037473-ra, aur62038409-ra, aur62038776-ra, aur62042468-ra, aur62042762-ra, aur62044301-ra

DNA damage response > mismatch repair (MMR) (14):
aur62004596-ra, aur62008658-ra, aur62011008-ra, aur62011818-ra, aur62015994-ra, aur62021201-ra, aur62021519-ra, aur62023548-ra, aur62024662-ra, aur62032190-ra, aur62033110-ra, aur62036955-ra, aur62043676-ra, aur62044353-ra

DNA damage response > interstrand crosslink (ICL) repair (4):
- aur62017469-ra
- aur62035135-ra
- aur62042869-ra
- aur62042904-ra

DNA damage response > photoreactivation (4):
aur62010516-ra aur62011574-ra aur62016390-ra aur62017386-ra
